A KEGG organism pathway
Organism: Rattus norvegicus (rat) (Eukaryotes > Animals > Mammals > Rodents)
Derived from the reference map by orthology, which does not show that the pathway is active here.

Genes:
* Ube2d4l1 (100359803): ubiquitin-conjugating enzyme E2D 4 like 1 [K06689; EC 2.3.2.23]
* Fbxw7 (100360914): F-box/WD repeat-containing protein 7 isoform X3 [K10260]
* Anapc16 (100360936): anaphase-promoting complex subunit 16 isoform X1 [K25229]
* Ddb2 (100362121): DNA damage-binding protein 2 [K10140]
* Ube2g1l1 (100363427): ubiquitin-conjugating enzyme E2 G1-like [K10575; EC 2.3.2.23]
* Ube2e1 (100366017): ubiquitin-conjugating enzyme E2 E1 isoform X2 [K20217; EC 2.3.2.23]
* Ube2w (100909445): ubiquitin-conjugating enzyme E2 W isoform X1 [K10688; EC 2.3.2.23, 2.3.2.25]
* 100910895: ubiquitin-conjugating enzyme E2 N-like [K10580; EC 2.3.2.23]
* Rps27a (100912032): ubiquitin-40S ribosomal protein S27a [K02977]
* 103690504: ubiquitin-conjugating enzyme E2 N-like [K10580; EC 2.3.2.23]
* Elocl1 (103691088): elongin-C-like [K03872]
* Ube1y1 (103694557): ubiquitin-like modifier-activating enzyme 1 Y [K03178; EC 6.2.1.45]
* Map3k1 (116667): mitogen-activated protein kinase kinase kinase 1 [K04416; EC 2.7.11.25]
* Ube2n (116725): ubiquitin-conjugating enzyme E2 N [K10580; EC 2.3.2.23]
* Ubr5 (117060): E3 ubiquitin-protein ligase UBR5 isoform X5 [K10593; EC 2.3.2.26]
* Keap1 (117519): kelch-like ECH-associated protein 1 [K10456]
* Uba3 (117553): NEDD8-activating enzyme E1 catalytic subunit [K10686; EC 6.2.1.64]
* 120097475: elongin-C-like [K03872]
* Ube2wl1 (120099165): ubiquitin-conjugating enzyme E2 W-like [K10688; EC 2.3.2.23, 2.3.2.25]
* 120099227: ubiquitin-conjugating enzyme E2 D4-like [K06689; EC 2.3.2.23]
* 120099279: elongin-C-like [K03872]
* Elob-ps3 (120101893): elongin-B-like [K03873]
* Elob-ps13 (120101894): elongin-B-like [K03873]
* Elob-ps5 (120101895): elongin-B-like [K03873]
* Elob-ps7 (120101896): elongin-B-like [K03873]
* Elob-ps15 (120101899): elongin-B-like [K03873]
* 134479414: RING-type E3 ubiquitin-protein ligase PPIL2-like [K10598; EC 5.2.1.8]
* 134479420: RING-type E3 ubiquitin-protein ligase PPIL2-like [K10598; EC 5.2.1.8]
* 134479421: RING-type E3 ubiquitin-protein ligase PPIL2-like [K10598; EC 5.2.1.8]
* 134482328: elongin-C-like [K03872]
* 134482331: elongin-C-like [K03872]
* 134482335: elongin-C-like [K03872]
* 134482343: elongin-C-like [K03872]
* 134482344: elongin-C-like [K03872]
* 134482347: elongin-C-like [K03872]
* 134482351: elongin-C-like [K03872]
* 134482354: elongin-C-like [K03872]
* 134482356: elongin-C-like [K03872]
* 134482358: elongin-C-like [K03872]
* 134482362: elongin-C-like [K03872]
* 134482363: elongin-C-like [K03872]
* 134482473: elongin-C-like [K03872]
* 134482479: elongin-C-like [K03872]
* 134482480: elongin-C-like [K03872]
* 134482481: elongin-C-like [K03872]
* 134482484: elongin-C-like [K03872]
* 134482485: elongin-C-like [K03872]
* 134482488: elongin-C-like [K03872]
* 134482489: elongin-C-like [K03872]
* 134482563: elongin-C-like [K03872]
* 134484397: ubiquitin-like modifier-activating enzyme 1 Y [K03178; EC 6.2.1.45]
* 134486081: elongin-B-like [K03873]
* 134486082: elongin-B-like [K03873]
* 134486083: elongin-B-like [K03873]
* 134486084: elongin-B-like [K03873]
* 134486085: elongin-B-like [K03873]
* Siah1 (140941): E3 ubiquitin-protein ligase SIAH1 [K04506; EC 2.3.2.27]
* Cblb (171136): E3 ubiquitin-protein ligase CBL-B [K04707, K22517; EC 2.3.2.27, 2.3.2.27]
* Ubb (192255): polyubiquitin-B precursor [K08770]
* Prpf19 (246216): pre-mRNA-processing factor 19 [K10599; EC 2.3.2.27]
* Vhl (24874): von Hippel-Lindau disease tumor suppressor [K03871]
* Uba1y (25225): ubiquitin-like modifier-activating enzyme 1 Y [K03178; EC 6.2.1.45]
* Socs1 (252971): suppressor of cytokine signaling 1 [K04694]
* Nedd4 (25489): E3 ubiquitin-protein ligase NEDD4 [K10591; EC 2.3.2.26]
* Ube2i (25573): SUMO-conjugating enzyme UBC9 [K10577]
* Stub1 (287155): E3 ubiquitin-protein ligase CHIP [K09561; EC 2.3.2.27]
* Skp1 (287280): S-phase kinase-associated protein 1 [K03094]
* Anapc5 (288671): anaphase-promoting complex subunit 5 [K03352]
* Rchy1 (289508): RING finger and CHY zinc finger domain-containing protein 1 [K10144; EC 2.3.2.27]
* Ube2k (289623): ubiquitin-conjugating enzyme E2 K [K04649; EC 2.3.2.23]
* Cdc16 (290875): cell division cycle protein 16 homolog [K03353]
* Nedd4l (291553): E3 ubiquitin-protein ligase NEDD4-like [K13305; EC 2.3.2.26]
* Cdc23 (291689): cell division cycle protein 23 homolog [K03355]
* Wwp2 (291999): NEDD4-like E3 ubiquitin-protein ligase WWP2 [K05630; EC 2.3.2.26]
* Ube2s (292588): ubiquitin-conjugating enzyme E2 S [K10583; EC 2.3.2.23]
* Cblc (292699): E3 ubiquitin-protein ligase CBL-C [K04707, K22518; EC 2.3.2.27, 2.3.2.27]
* Anapc15 (293155): anaphase-promoting complex subunit 15 [K25228]
* Aire (294328): autoimmune regulator [K10603]
* Ube2g2 (294331): ubiquitin-conjugating enzyme E2 G2 [K04555; EC 2.3.2.23]
* Skp2 (294790): S-phase kinase-associated protein 2 [K03875]
* Ube2q1 (295252): ubiquitin-conjugating enzyme E2 Q1 [K10582; EC 2.3.2.23]
* Ube2e3 (295686): ubiquitin-conjugating enzyme E2 E3 [K20217; EC 2.3.2.23]
* Ube2l6 (295704): ubiquitin/ISG15-conjugating enzyme E2 L6 [K04553; EC 2.3.2.23]
* Ubox5 (296161): RING finger protein 37 [K10600; EC 2.3.2.27]
* Ube2c (296368): ubiquitin-conjugating enzyme E2 C [K06688; EC 2.3.2.23]
* Birc7 (296468): baculoviral IAP repeat-containing protein 7 [K16061]
* Anapc2 (296558): anaphase-promoting complex subunit 2 [K03349]
* Ube2h (296956): ubiquitin-conjugating enzyme E2 H [K10576; EC 2.3.2.23]
* Wwp1 (297930): NEDD4-like E3 ubiquitin-protein ligase WWP1 [K05633; EC 2.3.2.26]
* Ube2j1 (297961): ubiquitin-conjugating enzyme E2 J1 [K10578; EC 2.3.2.23]
* Ube2a (298317): ubiquitin-conjugating enzyme E2 A [K10573; EC 2.3.2.23]
* Ube4b (298652): ubiquitin conjugation factor E4 B [K10597; EC 2.3.2.27]
* Ube2j2 (298689): ubiquitin-conjugating enzyme E2 J2 [K04554; EC 2.3.2.23]
* Cdc34 (299602): ubiquitin-conjugating enzyme E2 R1 [K02207; EC 2.3.2.23]
* Rbx1 (300084): E3 ubiquitin-protein ligase RBX1 [K03868; EC 2.3.2.32]
* Pias1 (300772): E3 SUMO-protein ligase PIAS1 [K04706; EC 2.3.2.-]
* Rnf7 (300948): RING-box protein 2 [K10611]
* Uba7 (301000): ubiquitin-like modifier-activating enzyme 7 [K10698; EC 6.2.1.45]
* Cul3 (301555): cullin-3 [K03869]
* Cul4b (302502): cullin-4B [K10609]
* Mgrn1 (302938): E3 ubiquitin-protein ligase MGRN1 [K10604; EC 2.3.2.27]
* Fbxw11 (303024): F-box/WD repeat-containing protein 11 [K03362]
* Ube2z (303478): ubiquitin-conjugating enzyme E2 Z [K10585; EC 2.3.2.23]
* Smurf2 (303614): E3 ubiquitin-protein ligase SMURF2 [K04678; EC 2.3.2.26]
* Ube2o (303689): (E3-independent) E2 ubiquitin-conjugating enzyme isoform X2 [K10581; EC 2.3.2.24]
* Anapc7 (304490): anaphase-promoting complex subunit 7 [K03354]
* Fbxw8 (304522): F-box/WD repeat-containing protein 8 [K10264]
* Uba6 (305268): ubiquitin-like modifier-activating enzyme 6 [K10699; EC 6.2.1.45]
* Anapc4 (305420): anaphase-promoting complex subunit 4 [K03351]
* Fancl (305600): E3 ubiquitin-protein ligase FANCL [K10606; EC 2.3.2.27]
* Rhobtb2 (306004): rho-related BTB domain-containing protein 2 [K07868]
* Sae1 (308384): SUMO-activating enzyme subunit 1 [K10684; EC 6.2.1.45]
* Uba2 (308508): SUMO-activating enzyme subunit 2 [K10685; EC 6.2.1.45]
* Herc2 (308669): E3 ubiquitin-protein ligase HERC2 [K10595; EC 2.3.2.26]
* Det1 (308775): DET1 homolog [K10571]
* Rhobtb1 (309722): rho-related BTB domain-containing protein 1 [K07868]
* Herc4 (309758): probable E3 ubiquitin-protein ligase HERC4 [K10615; EC 2.3.2.26]
* Ercc8 (310071): DNA excision repair protein ERCC-8 [K10570]
* Fbxo4 (310363): F-box only protein 4 [K10291]
* Traf6 (311245): TNF receptor-associated factor 6 [K03175; EC 2.3.2.27]
* Anapc1 (311412): anaphase-promoting complex subunit 1 [K03348]
* Itch (311567): E3 ubiquitin-protein ligase Itchy homolog [K05632; EC 2.3.2.26]
* Trim32 (313264): E3 ubiquitin-protein ligase TRIM32 [K10607; EC 2.3.2.27]
* Klhl9 (313348): kelch-like protein 9 [K10447]
* Klhl13 (313445): kelch-like protein 13 isoform X4 [K10447]
* Birc6 (313876): baculoviral IAP repeat-containing protein 6 [K10586; EC 2.3.2.23]
* Uba1 (314432): ubiquitin-like modifier-activating enzyme 1 [K03178; EC 6.2.1.45]
* Fzr1 (314642): fizzy-related protein homolog [K03364]
* Mdm2 (314856): E3 ubiquitin-protein ligase Mdm2 [K06643; EC 2.3.2.27]
* Ube4a (315608): ubiquitin conjugation factor E4 A [K10596; EC 2.3.2.27]
* Pml (315713): protein PML isoform X1 [K10054; EC 2.3.2.-]
* Herc1 (315771): probable E3 ubiquitin-protein ligase HERC1 isoform X2 [K10594; EC 2.3.2.26]
* Trip12 (316575): E3 ubiquitin-protein ligase TRIP12 [K10590; EC 2.3.2.26]
* Ube2q2l (317341): ubiquitin-conjugating enzyme E2Q family member 2-like [K10582; EC 2.3.2.23]
* Trim37 (360592): E3 ubiquitin-protein ligase TRIM37 [K10608; EC 2.3.2.27]
* Cdc27 (360643): cell division cycle protein 27 homolog [K03350]
* Ppil2 (360746): peptidyl-prolyl cis-trans isomerase-like 2 [K10598; EC 5.2.1.8]
* Cop1 (360860): E3 ubiquitin-protein ligase RFWD2 [K10143; EC 2.3.2.27]
* Ube2e2 (361013): ubiquitin-conjugating enzyme E2 E2 [K20217; EC 2.3.2.23]
* Cul4a (361181): cullin-4A [K10609]
* Cul2 (361258): cullin-2 [K03870]
* Anapc10 (361389): anaphase-promoting complex subunit 10 [K03357]
* Ube2m (361509): NEDD8-conjugating enzyme Ubc12 [K10579; EC 2.3.2.34]
* Ube3a (361585): ubiquitin-protein ligase E3A [K10587; EC 2.3.2.26]
* Syvn1 (361712): E3 ubiquitin-protein ligase synoviolin [K10601; EC 2.3.2.27]
* Btrc (361765): F-box/WD repeat-containing protein 1A [K03362]
* Ube2d1 (361831): ubiquitin-conjugating enzyme E2 D1 [K06689; EC 2.3.2.23]
* Ube3c (362294): ubiquitin-protein ligase E3C isoform X1 [K10589; EC 2.3.2.26]
* Cul1 (362356): cullin-1 [K03347]
* Herc3 (362377): probable E3 ubiquitin-protein ligase HERC3 [K10614; EC 2.3.2.26]
* Pias4 (362827): E3 SUMO-protein ligase PIAS4 [K16065; EC 2.3.2.27]
* Ube2q2 (363065): ubiquitin-conjugating enzyme E2 Q2 isoform X1 [K10582; EC 2.3.2.23]
* Ube2f (363284): NEDD8-conjugating enzyme UBE2F [K10687; EC 2.3.2.34]
* Ube2l3 (363836): ubiquitin-conjugating enzyme E2 L3 [K04552; EC 2.3.2.23]
* Uba52-ps19 (364068): ubiquitin-ribosomal protein eL40 fusion protein-like [K02927]
* Nhlrc1 (364682): E3 ubiquitin-protein ligase NHLRC1 [K10602; EC 2.3.2.27]
* Ube2cl1 (366307): ubiquitin-conjugating enzyme E2 C-like [K06688; EC 2.3.2.23]
* Cdc26 (366381): anaphase-promoting complex subunit CDC26 [K03359]
* Brca1 (497672): breast cancer type 1 susceptibility protein homolog [K10605; EC 2.3.2.27]
* Anapc11 (498030): anaphase-promoting complex subunit 11 [K03358]
* Ube2u (500511): ubiquitin-conjugating enzyme E2 U isoform X1 [K10584; EC 2.3.2.23]
* Cbl (500985): E3 ubiquitin-protein ligase CBL isoform X2 [K04707; EC 2.3.2.27]
* Huwe1 (501546): E3 ubiquitin-protein ligase HUWE1 [K10592; EC 2.3.2.26]
* Elob-ps8 (502620): elongin-B-like [K03873]
* Ubc (50522): polyubiquitin-C precursor [K08770]
* Mid1 (54252): E3 ubiquitin-protein ligase Midline-1 [K08285; EC 2.3.2.27]
* Prkn (56816): E3 ubiquitin-protein ligase parkin [K04556; EC 2.3.2.31]
* Birc2 (60371): baculoviral IAP repeat-containing protein 2 [K16060]
* Xiap (63879): E3 ubiquitin-protein ligase XIAP [K04725; EC 2.3.2.27]
* Ube2d2 (641452): ubiquitin-conjugating enzyme E2 D2 [K06689; EC 2.3.2.23]
* Uba52 (64156): ubiquitin-60S ribosomal protein L40 [K02927]
* Ddb1 (64470): DNA damage-binding protein 1 [K10610]
* Cdc20 (64515): cell division cycle protein 20 homolog [K03363]
* Eloc (64525): elongin-C [K03872]
* Cul5 (64624): cullin-5 [K10612]
* Ube2g1 (64631): ubiquitin-conjugating enzyme E2 G1 [K10575; EC 2.3.2.23]
* Ube2ql1 (679949): ubiquitin-conjugating enzyme E2Q-like protein 1 [K10582; EC 2.3.2.23]
* Cul7 (680835): cullin-7 [K10613]
* Anapc13 (685029): anaphase-promoting complex subunit 13 [K12456]
* Ube3b (687633): ubiquitin-protein ligase E3B [K10588; EC 2.3.2.26]
* Ube2r2 (689226): ubiquitin-conjugating enzyme E2 R2 [K02207; EC 2.3.2.23]
* Elob-ps14 (690241): elongin-B-like [K03873]
* Smurf1 (690516): E3 ubiquitin-protein ligase SMURF1 [K04678; EC 2.3.2.26]
* Birc3 (78971): baculoviral IAP repeat-containing protein 3 [K16060]
* Ube2d2b (79435): ubiquitin-conjugating enzyme E2 D2B [K06689; EC 2.3.2.23]
* Elob (81807): elongin-B [K03873]
* Ube2b (81816): ubiquitin-conjugating enzyme E2 B [K10574; EC 2.3.2.23]
* Ube2d3 (81920): ubiquitin-conjugating enzyme E2 D3 [K06689; EC 2.3.2.23]
* Pias2 (83422): E3 SUMO-protein ligase PIAS2 [K16063; EC 2.3.2.-]
* Pias3 (83614): E3 SUMO-protein ligase PIAS3 [K16064; EC 2.3.2.-]
* Fbxo2 (85273): F-box only protein 2 [K10099]
* Socs3 (89829): suppressor of cytokine signaling 3 [K04696]

The pathway described above: Ubiquitin mediated proteolysis - Rattus norvegicus (rat)
KEGG pathway rno04120
Class: Genetic Information Processing > Folding, sorting and degradation

Protein ubiquitination plays an important role in eukaryotic cellular processes. It mainly functions as a signal for 26S proteasome dependent protein degradation. The addition of ubiquitin to proteins being degraded is performed by a reaction cascade consisting of three enzymes, named E1 (ubiquitin activating enzyme), E2 (ubiquitin conjugating enzyme), and E3 (ubiquitin ligase). Each E3 has specificity to its substrate, or proteins to be targeted by ubiquitination. Many E3s are discovered in eukaryotes and they are classified into four types: HECT type, U-box type, single RING-finger type, and multi-subunit RING-finger type. Multi-subunit RING-finger E3s are exemplified by cullin-Rbx E3s and APC/C. They consist of a RING-finger-containing subunit (RBX1 or RBX2) that functions to bind E2s, a scaffold-like cullin molecule, adaptor proteins, and a target recognizing subunit that binds substrates.

Related pathways:
* Proteasome

References:
* Kamura T. [Cullin-based E3 family] Tanpakushitsu Kakusan Koso 51:1167-72 (2006)
* Matsuda N. [Overview: hereditary disorders caused by dysfunction of ubiquitylation] Tanpakushitsu Kakusan Koso 51:1402-7 (2006)
* Tokunaga F. [E2 ubiquitin-conjugating enzymes: structures and functions] Tanpakushitsu Kakusan Koso 51:1150-6 (2006)
* Nalepa G et al. Drug discovery in the ubiquitin-proteasome system. Nat Rev Drug Discov 5:596-613 (2006) doi:10.1038/nrd2056
* Hsu YJ and Goodman SR. Spectrin and ubiquitination: a review. Cell Mol Biol (Noisy-le-grand) Suppl 51:OL801-7 (2005)
* Hatakeyama S and Nakayama KI. Ubiquitylation as a quality control system for intracellular proteins. J Biochem 134:1-8 (2003) doi:10.1093/jb/mvg106
* Lee J and Zhou P. DCAFs, the missing link of the CUL4-DDB1 ubiquitin ligase. Mol Cell 26:775-80 (2007) doi:10.1016/j.molcel.2007.06.001
